Target: Oas3
Organism: Mus musculus (translated from human by orthology)
Identifier: Q8VI93
Protein name: 2'-5'-oligoadenylate synthase 3

Regulation collected from pathway and interaction resources:
- Transcription factors without a cited paper, each regulates transcription of Oas3: Irf9 [ARACNe-GTEx, JASPAR, KEGG, DoRothEA confidence B]; Stat1 [ARACNe-GTEx, ENCODE-proximal, KEGG, PAZAR, DoRothEA confidence A]
- Binding partners, no direction known: Gtpbp4 [HINT, InnateDB; PMID 21903422, 30833792]; Znf622 [HINT, InnateDB; PMID 21903422, 30833792]